Coenzyme A biosynthesis in Aquisalimonas asiatica

Class: Cofactor biosynthesis. Proteins placed by automatic annotation (unreviewed entries).

Sub-pathway: CoA from (R)-pantothenate
Step 1 of 5: pantothenate kinase (EC 2.7.1.33). Genes: coaX (SAMN04488052_10550, A0A1H8U072)
  (R)-pantothenate + ATP = (R)-4'-phosphopantothenate + ADP + H(+) [RHEA:16373]
Step 3 of 5: phosphopantothenoylcysteine decarboxylase (EC 4.1.1.36); phosphopantothenate--cysteine ligase (CTP) (EC 6.3.2.5). Genes: coaBC (SAMN04488052_11229, A0A1H8VFL0)
  N-[(R)-4-phosphopantothenoyl]-L-cysteine + H(+) = (R)-4'-phosphopantetheine + CO2 [RHEA:16793]
  (R)-4'-phosphopantothenate + L-cysteine + CTP = N-[(R)-4-phosphopantothenoyl]-L-cysteine + CMP + diphosphate + H(+) [RHEA:19397]
Step 4 of 5: pantetheine-phosphate adenylyltransferase (EC 2.7.7.3). Genes: coaD (SAMN04488052_11240, A0A1H8VGF6)
  (R)-4'-phosphopantetheine + ATP + H(+) = 3'-dephospho-CoA + diphosphate [RHEA:19801]
Step 5 of 5: dephospho-CoA kinase (EC 2.7.1.24). Genes: coaE (SAMN04488052_102557, A0A1H8S648)
  3'-dephospho-CoA + ATP = ADP + CoA + H(+) [RHEA:18245]
